Pathway: Lysosome - Sphingomonas koreensis
KEGG pathway skr04142
Organism: Sphingomonas koreensis (Prokaryotes > Bacteria > Alphaproteobacteria > Sphingomonas)
Projected from a reference pathway through KEGG orthologs, so not all of it need apply to this organism.
Class: Cellular Processes > Transport and catabolism

Genes:
  BRX40_12325: gliding motility-associated lipoprotein GldK [K13444; EC 1.8.3.7]
  BRX40_17320: glycosyl hydrolase [K01201; EC 3.2.1.45]
  BRX40_01455: alpha-L-fucosidase [K01206; EC 3.2.1.51]
  BRX40_05340: alpha-L-fucosidase [K01206; EC 3.2.1.51]
  BRX40_06780: beta-hexosaminidase [K12373; EC 3.2.1.52]
  BRX40_06940: beta-N-acetylhexosaminidase [K12373; EC 3.2.1.52]
  BRX40_11950: acetylglucosamine-6-sulfatase [K01137; EC 3.1.6.14]
  BRX40_12300: iduronate-2-sulfatase [K01136; EC 3.1.6.13]
  BRX40_11940: sulfatase [K01565; EC 3.10.1.1]
